A KEGG organism pathway
Organism: Maricurvus nonylphenolicus (Prokaryotes > Bacteria > other Gammaproteobacteria > Maricurvus)
The steps and any description are KEGG's general ones. This genome's genes are matched to them by orthology.
Only part of this genome's gene assignments is listed here.

Reactions
Succinate + Quinone => Fumarate + Hydroquinone. Quinone + Succinate <=> Hydroquinone + Fumarate (R02164, EC 1.3.5.1). Catalysed by succinate dehydrogenase flavoprotein subunit: sdhA (R50073_20160); succinate dehydrogenase cytochrome b subunit: sdhC (R50073_20140); succinate dehydrogenase membrane anchor subunit: sdhD (R50073_20150).

Other genes on the map
ccoN (R50073_07440): cytochrome c oxidase cbb3-type subunit I [K00404; EC 7.1.1.9]
ccoO (R50073_07450): cytochrome c oxidase cbb3-type subunit II [K00405]
ccoP (R50073_07470): cytochrome c oxidase cbb3-type subunit III [K00406]
petA (R50073_35750): ubiquinol-cytochrome c reductase iron-sulfur subunit [K00411; EC 7.1.1.8]
ppk1 (R50073_03030): polyphosphate kinase [K00937; EC 2.7.4.1]
ppa (R50073_44610): inorganic pyrophosphatase [K01507; EC 3.6.1.1]
atpB (R50073_48730): F-type H+-transporting ATPase subunit a [K02108]
atpA (R50073_48690): F-type H+/Na+-transporting ATPase subunit alpha [K02111; EC 7.1.2.2, 7.2.2.1]
atpD (R50073_48670): F-type H+/Na+-transporting ATPase subunit beta [K02112; EC 7.1.2.2, 7.2.2.1]
atpG (R50073_48680): F-type H+-transporting ATPase subunit gamma [K02115]
cyoE (R50073_00350): heme o synthase [K02257; EC 2.5.1.141]

The pathway described above: Oxidative phosphorylation - Maricurvus nonylphenolicus
KEGG pathway mny00190
Class: Metabolism > Energy metabolism

Modules complete in this genome
Cytochrome c oxidase, cbb3-type (M00156)
Succinate dehydrogenase, prokaryotes (M00149)
F-type ATPase, prokaryotes and chloroplasts (M00157)
